Organism: Avicennia marina
Source: MapMan bin assignment (PLAZA 5.0)

Genes assigned to this bin (3):
- MSTRG.12351
- MSTRG.26167
- MSTRG.4116

MapMan bin: Chromatin organisation > nucleosome remodeling > other chromatin remodeling activities > Rad5/16-like group > chromatin remodeling factor (Rad5)
Identifier: 12.4.8.3.1
Parent bin: Chromatin organisation > nucleosome remodeling > other chromatin remodeling activities > Rad5/16-like group
